Organism: Lichenicola cladoniae. Proteins placed by automatic annotation (unreviewed entries).

Member: UDP-glucose 4-epimerase (EC 5.1.3.2). Genes: galE (HN018_01450, A0A6M8H8I0), galE (HN018_08720, A0A6M8HPB1)
  UDP-alpha-D-glucose = UDP-alpha-D-galactose [RHEA:22168]

Pathway: galactose metabolism (carbohydrate metabolism) in Lichenicola cladoniae.
